MapMan bin: Multi-process regulation > phosphatidylinositol and inositol phosphate system > degradation > 5-phosphatase activities > type-II inositol-polyphosphate 5-phosphatase
Species: Panicum hallii
Database: MapMan bin assignment (PLAZA 5.0)
Identifier: 27.5.2.4.2
Parent bin: Multi-process regulation > phosphatidylinositol and inositol phosphate system > degradation > 5-phosphatase activities

Genes assigned to this bin (3):
- Pahal.1G196000
- Pahal.2G320300
- Pahal.6G271200
